RNA polymerase in Synechococcus elongatus PCC 7942 FACHB-805

Genome GCF_000012525.1 (Cyanobacteriota); 6 of 16 orthologous groups present.

- RpoA, DNA-directed RNA polymerase, alpha subunit/40 kD subunit (COG0202): SYNPCC7942_RS11225 (WP_011244198.1, 309 aa)
- RpoB, DNA-directed RNA polymerase, beta subunit/140 kD subunit (COG0085): SYNPCC7942_RS07780 (WP_011378064.1, 1100 aa)
- RpoD, DNA-directed RNA polymerase, sigma subunit (sigma70/sigma32) (COG0568): SYNPCC7942_RS02895 (WP_011243265.1, 311 aa), SYNPCC7942_RS03325 (WP_011377664.1, 399 aa), SYNPCC7942_RS03440 (WP_011377675.1, 320 aa), SYNPCC7942_RS07940 (WP_011378081.1, 310 aa), SYNPCC7942_RS08885 (WP_011378168.1, 320 aa), SYNPCC7942_RS09380 (WP_011244555.1, 398 aa)
- RpoE, DNA-directed RNA polymerase specialized sigma subunit, sigma24 family (COG1595): SYNPCC7942_RS09760 (WP_011244481.1, 218 aa), SYNPCC7942_RS10165 (WP_011244401.1, 196 aa)
- RpoZ, DNA-directed RNA polymerase, subunit K/omega (COG1758): SYNPCC7942_RS08700 (WP_011244691.1, 76 aa)
- FliA, DNA-directed RNA polymerase specialized sigma subunit (COG1191): SYNPCC7942_RS07720 (WP_011244805.1, 259 aa), SYNPCC7942_RS09065 (WP_011378189.1, 260 aa)
Not found in this genome: RpoC (COG0086), RpoE (COG3343), RpoEps (COG5503), RpoF (COG1460), RpoN (COG1508), RPB5 (COG2012), RPB7 (COG1095), RPB9 (COG1594), RPB11 (COG1761), RPC10 (COG1996)
